MapMan bin: RNA processing > pre-RNA splicing > U12-type-intron-specific minor spliceosome > U11/U12 small nuclear ribonucleoprotein particle (snRNP) > protein factor (U11/U12-20K)
Species: Beta vulgaris subsp. vulgaris
Database: MapMan bin assignment (MapMan store resource 534)
Identifier: 16.1.2.2.1
Parent bin: RNA processing > pre-RNA splicing > U12-type-intron-specific minor spliceosome > U11/U12 small nuclear ribonucleoprotein particle (snRNP)

Genes assigned to this bin (1):
- bv4_079780_xxpf
